Organism: Oryza alta
Source: MapMan bin assignment (PLAZA 5.0)

SYP5-group component (6):
GWHGAZTO068037, GWHGAZTO000212, GWHGAZTO021845, GWHGAZTO094233, GWHGAZTO016310, GWHGAZTO047553

SYP6-group component (4):
GWHGAZTO007073 GWHGAZTO010628 GWHGAZTO059397 GWHGAZTO062791

SYP7-group component (7):
GWHGAZTO097407, GWHGAZTO085015, GWHGAZTO036072, GWHGAZTO004431, GWHGAZTO050963, GWHGAZTO056775, GWHGAZTO056774

Bs14-group component (4):
GWHGAZTO096368, GWHGAZTO073086, GWHGAZTO021477, GWHGAZTO049794

SFT12-group component (2):
GWHGAZTO022500, GWHGAZTO092235

MapMan bin: Vesicle trafficking > post-Golgi trafficking > target membrane fusion > membrane fusion complexes > Qc-type SNARE components
Identifier: 22.3.5.1.4
Parent bin: Vesicle trafficking > post-Golgi trafficking > target membrane fusion > membrane fusion complexes
Child terms with annotated genes: Vesicle trafficking > post-Golgi trafficking > target membrane fusion > membrane fusion complexes > Qc-type SNARE components > SYP5-group component (6); Vesicle trafficking > post-Golgi trafficking > target membrane fusion > membrane fusion complexes > Qc-type SNARE components > SYP6-group component (4); Vesicle trafficking > post-Golgi trafficking > target membrane fusion > membrane fusion complexes > Qc-type SNARE components > SYP7-group component (7); Vesicle trafficking > post-Golgi trafficking > target membrane fusion > membrane fusion complexes > Qc-type SNARE components > Bs14-group component (4); Vesicle trafficking > post-Golgi trafficking > target membrane fusion > membrane fusion complexes > Qc-type SNARE components > SFT12-group component (2)
